A KEGG organism pathway
Organism: Streptomyces lincolnensis (Prokaryotes > Bacteria > Actinomycetota > Streptomyces)
Genes are placed on KEGG's reference pathway by orthology. The organism may not use every step.

Reactions
  UDP-N-acetyl-alpha-D-glucosamine => UDP-N-acetyl-3-(1-carboxyvinyl)-D-glucosamine. Phosphoenolpyruvate + UDP-N-acetyl-alpha-D-glucosamine <=> UDP-N-acetyl-3-(1-carboxyvinyl)-D-glucosamine + Orthophosphate (R00660, EC 2.5.1.7). Catalysed by UDP-N-acetylglucosamine 1-carboxyvinyltransferase: SLINC_3355, SLINC_4545, SLINC_6371.
  UDP-N-acetyl-3-(1-carboxyvinyl)-D-glucosamine => UDP-N-acetylmuramate. UDP-N-acetylmuramate + NAD+ <=> UDP-N-acetyl-3-(1-carboxyvinyl)-D-glucosamine + NADH + H+ (R03191, EC 1.3.1.98). Catalysed by UDP-N-acetylmuramate dehydrogenase: SLINC_5012.
  UDP-N-acetylmuramate => UDP-N-acetylmuramoyl-L-alanine. ATP + UDP-N-acetylmuramate + L-Alanine <=> ADP + Orthophosphate + UDP-N-acetylmuramoyl-L-alanine (R03193, EC 6.3.2.8). Catalysed by UDP-N-acetylmuramate--alanine ligase: SLINC_6465.
  UDP-N-acetylmuramoyl-L-alanine => UDP-N-acetylmuramoyl-L-alanyl-D-glutamate. ATP + UDP-N-acetylmuramoyl-L-alanine + D-Glutamate <=> ADP + Orthophosphate + UDP-N-acetylmuramoyl-L-alanyl-D-glutamate (R02783, EC 6.3.2.9). Catalysed by UDP-N-acetylmuramoylalanine--D-glutamate ligase: SLINC_2417.
  UDP-N-acetylmuramoyl-L-alanyl-gamma-D-glutamyl-L-lysine + D-Alanyl-D-alanine => UDPMurNAc(oyl-L-Ala-D-gamma-Glu-L-Lys-D-Ala-D-Ala). ATP + UDP-N-acetylmuramoyl-L-alanyl-gamma-D-glutamyl-L-lysine + D-Alanyl-D-alanine <=> ADP + Orthophosphate + UDPMurNAc(oyl-L-Ala-D-gamma-Glu-L-Lys-D-Ala-D-Ala) (R04573, EC 6.3.2.10). Catalysed by UDP-N-acetylmuramoyl-tripeptide--D-alanyl-D-alanine ligase: SLINC_1846, SLINC_2418.
  UDPMurNAc(oyl-L-Ala-D-gamma-Glu-L-Lys-D-Ala-D-Ala) + di-trans,poly-cis-Undecaprenyl phosphate => MurAc(oyl-L-Ala-D-gamma-Glu-L-Lys-D-Ala-D-Ala)-diphospho-undecaprenol. UDPMurNAc(oyl-L-Ala-D-gamma-Glu-L-Lys-D-Ala-D-Ala) + di-trans,poly-cis-Undecaprenyl phosphate <=> UMP + MurAc(oyl-L-Ala-D-gamma-Glu-L-Lys-D-Ala-D-Ala)-diphospho-undecaprenol (R05629, EC 2.7.8.13). Catalysed by phospho-N-acetylmuramoyl-pentapeptide-transferase: SLINC_2416.
  MurAc(oyl-L-Ala-D-gamma-Glu-L-Lys-D-Ala-D-Ala)-diphospho-undecaprenol => Undecaprenyl-diphospho-N-acetylmuramoyl-(N-acetylglucosamine)-L-alanyl-gamma-D-glutamyl-L-lysyl-D-alanyl-D-alanine. MurAc(oyl-L-Ala-D-gamma-Glu-L-Lys-D-Ala-D-Ala)-diphospho-undecaprenol + UDP-N-acetyl-alpha-D-glucosamine <=> Undecaprenyl-diphospho-N-acetylmuramoyl-(N-acetylglucosamine)-L-alanyl-gamma-D-glutamyl-L-lysyl-D-alanyl-D-alanine + UDP (R05662, EC 2.4.1.227). Catalysed by UDP-N-acetylglucosamine--N-acetylmuramyl-(pentapeptide) pyrophosphoryl-undecaprenol N-acetylglucosamine transferase: SLINC_2414.
  Undecaprenyl-diphospho-N-acetylmuramoyl-(N-acetylglucosamine)-L-alanyl-gamma-D-glutamyl-L-lysyl-D-alanyl-D-alanine => Undecaprenyl-diphospho-N-acetylmuramoyl-(N-acetylglucosamine)-L-alanyl-D-isoglutaminyl-L-lysyl-D-alanyl-D-alanine. ATP + Undecaprenyl-diphospho-N-acetylmuramoyl-(N-acetylglucosamine)-L-alanyl-gamma-D-glutamyl-L-lysyl-D-alanyl-D-alanine + Ammonia <=> ADP + Orthophosphate + Undecaprenyl-diphospho-N-acetylmuramoyl-(N-acetylglucosamine)-L-alanyl-D-isoglutaminyl-L-lysyl-D-alanyl-D-alanine (R05030, EC 6.3.5.13). Catalysed by lipid II isoglutaminyl synthase (glutamine-hydrolysing): SLINC_1373; lipid II isoglutaminyl synthase (glutamine-hydrolysing): SLINC_1372.
  UDP-N-acetylmuramoyl-L-alanyl-D-glutamate => UDP-N-acetylmuramoyl-L-alanyl-gamma-D-glutamyl-meso-2,6-diaminopimelate. ATP + UDP-N-acetylmuramoyl-L-alanyl-D-glutamate + meso-2,6-Diaminoheptanedioate <=> ADP + Orthophosphate + UDP-N-acetylmuramoyl-L-alanyl-gamma-D-glutamyl-meso-2,6-diaminopimelate (R02788, EC 6.3.2.13). Catalysed by UDP-N-acetylmuramoyl-L-alanyl-D-glutamate--2,6-diaminopimelate ligase: SLINC_2419.
  UDP-N-acetylmuramoyl-L-alanyl-gamma-D-glutamyl-meso-2,6-diaminopimelate + D-Alanyl-D-alanine => UDP-N-acetylmuramoyl-L-alanyl-D-glutamyl-6-carboxy-L-lysyl-D-alanyl-D-alanine. ATP + UDP-N-acetylmuramoyl-L-alanyl-gamma-D-glutamyl-meso-2,6-diaminopimelate + D-Alanyl-D-alanine <=> ADP + Orthophosphate + UDP-N-acetylmuramoyl-L-alanyl-D-glutamyl-6-carboxy-L-lysyl-D-alanyl-D-alanine (R04617, EC 6.3.2.10). Catalysed by UDP-N-acetylmuramoyl-tripeptide--D-alanyl-D-alanine ligase: SLINC_1846, SLINC_2418.
  UDP-N-acetylmuramoyl-L-alanyl-D-glutamyl-6-carboxy-L-lysyl-D-alanyl-D-alanine + di-trans,poly-cis-Undecaprenyl phosphate => Undecaprenyl-diphospho-N-acetylmuramoyl-L-alanyl-D-glutamyl-meso-2,6-diaminopimeloyl-D-alanyl-D-alanine. UDP-N-acetylmuramoyl-L-alanyl-D-glutamyl-6-carboxy-L-lysyl-D-alanyl-D-alanine + di-trans,poly-cis-Undecaprenyl phosphate <=> UMP + Undecaprenyl-diphospho-N-acetylmuramoyl-L-alanyl-D-glutamyl-meso-2,6-diaminopimeloyl-D-alanyl-D-alanine (R05630, EC 2.7.8.13). Catalysed by phospho-N-acetylmuramoyl-pentapeptide-transferase: SLINC_2416.
  Undecaprenyl-diphospho-N-acetylmuramoyl-L-alanyl-D-glutamyl-meso-2,6-diaminopimeloyl-D-alanyl-D-alanine => Undecaprenyl-diphospho-N-acetylmuramoyl-(N-acetylglucosamine)-L-alanyl-D-glutamyl-meso-2,6-diaminopimeloyl-D-alanyl-D-alanine. Undecaprenyl-diphospho-N-acetylmuramoyl-L-alanyl-D-glutamyl-meso-2,6-diaminopimeloyl-D-alanyl-D-alanine + UDP-N-acetyl-alpha-D-glucosamine <=> Undecaprenyl-diphospho-N-acetylmuramoyl-(N-acetylglucosamine)-L-alanyl-D-glutamyl-meso-2,6-diaminopimeloyl-D-alanyl-D-alanine + UDP (R05032, EC 2.4.1.227). Catalysed by UDP-N-acetylglucosamine--N-acetylmuramyl-(pentapeptide) pyrophosphoryl-undecaprenol N-acetylglucosamine transferase: SLINC_2414.
  UDP-N-acetyl-3-(1-carboxyvinyl)-D-glucosamine => UDP-N-acetylmuramate. UDP-N-acetylmuramate + NADP+ <=> UDP-N-acetyl-3-(1-carboxyvinyl)-D-glucosamine + NADPH + H+ (R03192, EC 1.3.1.98). Catalysed by UDP-N-acetylmuramate dehydrogenase: SLINC_5012.
  D-Alanine <=> D-Alanyl-D-alanine. ATP + 2 D-Alanine <=> ADP + Orthophosphate + D-Alanyl-D-alanine (R01150, EC 6.3.2.4). Catalysed by D-alanine-D-alanine ligase: SLINC_6001.
  trans,trans-Farnesyl diphosphate => di-trans,poly-cis-Undecaprenyl diphosphate. trans,trans-Farnesyl diphosphate + 8 Isopentenyl diphosphate <=> di-trans,poly-cis-Undecaprenyl diphosphate + 8 Diphosphate (R06447, EC 2.5.1.31). Catalysed by undecaprenyl diphosphate synthase: SLINC_2900.
  di-trans,poly-cis-Undecaprenyl diphosphate => di-trans,poly-cis-Undecaprenyl phosphate. di-trans,poly-cis-Undecaprenyl diphosphate + H2O <=> di-trans,poly-cis-Undecaprenyl phosphate + Orthophosphate (R05627, EC 3.6.1.27). Catalysed by undecaprenyl-diphosphatase: SLINC_0806, SLINC_1513; undecaprenyl-diphosphatase: SLINC_3997.

Other genes on the map
  SLINC_5423: penicillin-binding protein [K05366; EC 2.4.99.28, 3.4.16.4]
  SLINC_2415: cell division protein [K03588; EC 2.4.99.28]
  SLINC_4298: cell division membrane protein [K03588; EC 2.4.99.28]
  SLINC_5707: cell division membrane protein [K03588; EC 2.4.99.28]
  SLINC_3013: cell cycle protein [K05837; EC 2.4.99.28]
  SLINC_3014: penicillin-binding protein [K05515; EC 3.4.16.4]
  SLINC_2420: cell division protein FtsI/penicillin-binding protein [K03587; EC 3.4.16.4]
  SLINC_2148: secreted penicillin binding protein [K05364]
  SLINC_4297: secreted penicillin-binding protein [K05364]
  SLINC_5706: secreted penicillin-binding protein [K05364]
  SLINC_3688: D-alanyl-D-alanine carboxypeptidase [K07258; EC 3.4.16.4]
  SLINC_4333: D-alanyl-D-alanine carboxypeptidase [K07258; EC 3.4.16.4]
  SLINC_4754: D-alanyl-D-alanine carboxypeptidase [K07259; EC 3.4.16.4, 3.4.21.-]

The pathway described above: Peptidoglycan biosynthesis - Streptomyces lincolnensis
KEGG pathway sls00550
Class: Metabolism > Glycan biosynthesis and metabolism
